# Polycomb repressive complex - Poecilia formosa (Amazon molly)
KEGG pathway pfor03083
Organism: Poecilia formosa (Amazon molly) (Eukaryotes > Animals > Fishes > other Teleostei)
Genes are placed on KEGG's reference pathway by orthology. The organism may not use every step.
Class: Genetic Information Processing > Chromosome

[Genes]
- ezh1 (103142220): histone-lysine N-methyltransferase EZH1 [K17451; EC 2.1.1.356]
- ezh2 (103131053): histone-lysine N-methyltransferase EZH2 [K11430; EC 2.1.1.356]
- eed (103139207): polycomb protein EED [K11462]
- suz12b (103137767): polycomb protein suz12-B-like [K11463]
- 103146910: polycomb protein suz12-A-like [K11463]
- 103136069: histone-binding protein RBBP4 [K10752]
- rbbp7 (103129685): histone-binding protein RBBP7 isoform X1 [K10752]
- 103152445: PHD finger protein 1 isoform X1 [K11467]
- mtf2 (103149533): metal-response element-binding transcription factor 2 [K11485]
- phf19 (103156295): LOW QUALITY PROTEIN: PHD finger protein 19 [K11486]
- lcor (103154496): ligand-dependent corepressor-like isoform X1 [K26260]
- 103152531: zinc finger protein aebp2-like [K17452]
- aebp2 (103155451): zinc finger protein AEBP2 isoform X2 [K17452]
- jarid2b (103135161): protein Jumonji [K11478]
- bap1 (103138034): ubiquitin carboxyl-terminal hydrolase BAP1 [K08588; EC 3.4.19.12]
- asxl1 (103154225): putative Polycomb group protein ASXL1 isoform X1 [K11471]
- 103148346: putative Polycomb group protein ASXL2 isoform X3 [K11471]
- 103148347: putative Polycomb group protein ASXL2 isoform X1 [K11471]
- 103148349: putative Polycomb group protein ASXL2 isoform X3 [K11471]
- ogt.1 (103135630): UDP-N-acetylglucosamine--peptide N-acetylglucosaminyltransferase 110 kDa subunit isoform X1 [K09667; EC 2.4.1.255]
- hcfc1b (103130748): host cell factor 1-like isoform X2 [K14966]
- hcfc1a (103147348): host cell factor 1 [K14966]
- yy1a (103144263): transcriptional repressor protein YY1 [K09201]
- 103152658: transcriptional repressor protein YY1-like isoform X1 [K09201]
- mbd5 (103149470): methyl-CpG-binding domain protein 5 isoform X1 [K23219]
- mbd6 (103139011): proline-rich protein 36-like [K26585]
- foxk2a (103144612): forkhead box protein K2-like [K09404]
- foxk1 (103154816): forkhead box protein K1 isoform X2 [K09404]
- foxk2b (103155907): forkhead box protein K2-like [K09404]
- rnf2 (103129989): E3 ubiquitin-protein ligase RING2 isoform X1 [K10695; EC 2.3.2.27]
- ring1 (103149753): E3 ubiquitin-protein ligase RING1 isoform X2 [K10695; EC 2.3.2.27]
- pcgf2 (103133453): polycomb group RING finger protein 2 [K11460]
- bmi1a (103135276): uncharacterized protein LOC103135276 [K11459]
- cbx2 (103146900): chromobox protein homolog 2 [K11451]
- 103147077: chromobox protein homolog 2-like [K11451]
- cbx4 (103133063): E3 SUMO-protein ligase CBX4 [K11452; EC 2.3.2.-]
- cbx4 (103141632): E3 SUMO-protein ligase CBX4-like [K11452; EC 2.3.2.-]
- cbx7a (103153429): polycomb group protein Pc-like [K11454]
- cbx7b (103143382): chromobox protein homolog 7-like [K11454]
- cbx8b (103133078): chromobox protein homolog 8 [K11455]
- cbx8a (103141633): chromobox protein homolog 8-like [K11455]
- 103146439: polyhomeotic-like protein 1 isoform X2 [K11456]
- phc1 (103136714): polyhomeotic-like protein 1 [K11456]
- phc2b (103134625): polyhomeotic-like protein 2 isoform X1 [K11457]
- phc2a (103154236): polyhomeotic-like protein 2 isoform X2 [K11457]
- 103131050: polyhomeotic-like protein 3 isoform X5 [K11458]
- scml2 (103143566): polycomb protein SCMH1-like isoform X1 [K11465]
- scml2 (103137157): sex comb on midleg-like protein 2 isoform X3 [K11465]
- 103141572: polycomb protein SCMH1-like isoform X2 [K11461]
- sfmbt2 (103129569): scm-like with four MBT domains protein 2 [K26269]
- sfmbt1 (103145766): scm-like with four MBT domains protein 1 isoform X1 [K26269]
- 103149571: aurora kinase B-like [K11479; EC 2.7.11.1]
- 103149574: aurora kinase B-like [K11479; EC 2.7.11.1]
- ube2d2l (103131211): ubiquitin-conjugating enzyme E2 D3 [K06689; EC 2.3.2.23]
- ube2d4 (103146202): ubiquitin-conjugating enzyme E2 D4 isoform X2 [K06689; EC 2.3.2.23]
- 103133599: ubiquitin-conjugating enzyme E2 D2 [K06689; EC 2.3.2.23]
- ube2d2 (103149268): ubiquitin-conjugating enzyme E2 D2 [K06689; EC 2.3.2.23]
- 103150060: ubiquitin-conjugating enzyme E2 D2-like isoform X2 [K06689; EC 2.3.2.23]
- usp45 (103150922): ubiquitin carboxyl-terminal hydrolase 45 [K11844; EC 3.4.19.12]
- usp16 (103149437): ubiquitin carboxyl-terminal hydrolase 16 isoform X1 [K11844; EC 3.4.19.12]
- rybpb (103130385): RING1 and YY1-binding protein isoform X2 [K11469]
- 103134431: YY1-associated factor 2-like isoform X1 [K11468]
- yaf2 (103156810): YY1-associated factor 2 isoform X2 [K11468]
- pcgf1 (103137303): polycomb group RING finger protein 1 isoform X1 [K11487]
- kdm2ba (103146746): lysine-specific demethylase 2B-like isoform X1 [K10276; EC 1.14.11.27]
- kdm2aa (103153626): lysine-specific demethylase 2A-like isoform X1 [K10276; EC 1.14.11.27]
- 103153631: lysine-specific demethylase 2A-like isoform X1 [K10276; EC 1.14.11.27]
- kdm2ab (103147495): lysine-specific demethylase 2A [K10276; EC 1.14.11.27]
- kdm2bb (103148830): lysine-specific demethylase 2B-like isoform X2 [K10276; EC 1.14.11.27]
- bcor (103134720): BCL-6 corepressor isoform X1 [K23215]
- bcorl1 (103150175): BCL-6 corepressor-like protein 1 isoform X2 [K26199]
- skp1 (103155759): S-phase kinase-associated protein 1 [K03094]
- usp7 (103147419): ubiquitin carboxyl-terminal hydrolase 7 isoform X3 [K11838; EC 3.4.19.12]
- pcgf3 (103152187): polycomb group RING finger protein 3 [K11488]
- pcgf5a (103149001): polycomb group RING finger protein 5 isoform X1 [K11489]
- csnk2b (103154558): casein kinase II subunit beta [K03115]
- 103143079: casein kinase II subunit beta-like [K03115]
- auts2a (103142101): autism susceptibility gene 2 protein isoform X1 [K23214]
- fbrs (103152251): autism susceptibility gene 2 protein-like isoform X1 [K26253]
- fbrsl1 (103141348): autism susceptibility gene 2 protein isoform X2 [K26254]
- dcaf7 (103144990): DDB1- and CUL4-associated factor 7 [K11805]
- tex10 (103140866): testis-expressed sequence 10 protein [K14827]
- crebbpa (103131032): CREB-binding protein-like isoform X1 [K04498; EC 2.3.1.48]
- ep300a (103143377): histone acetyltransferase p300-like [K04498; EC 2.3.1.48]
- crebbpb (103141005): CREB-binding protein-like isoform X5 [K04498; EC 2.3.1.48]
- ep300b (103153459): histone acetyltransferase p300-like [K04498; EC 2.3.1.48]
- pcgf6 (103154930): polycomb group RING finger protein 6 [K11470]
- 103146769: transcription factor E2F6-like [K09390]
- e2f6 (103156400): transcription factor E2F6-like isoform X2 [K09390]
- tfdp1a (103140332): transcription factor Dp-1 [K04683]
- max (103130525): protein max isoform X1 [K04453]
- 103136133: protein max-like [K04453]
- mgab (103133029): MAX gene-associated protein-like isoform X1 [K23399]
- mgaa (103153855): uncharacterized protein LOC103153855 isoform X1 [K23399]
- l3mbtl1 (103156037): lethal(3)malignant brain tumor-like protein 1 isoform X1 [K24387]
- l3mbtl2 (103144800): lethal(3)malignant brain tumor-like protein 2 [K24387]
- l3mbtl1b (103140849): lethal(3)malignant brain tumor-like protein 3 [K24387]
- 103154859: lethal(3)malignant brain tumor-like protein 1 [K24387]
- l3mbtl4 (103154861): lethal(3)malignant brain tumor-like protein 4 isoform X1 [K24387]
- cbx3a (103145272): chromobox protein homolog 3 isoform X2 [K11586]
- cbx3b (103150371): chromobox protein homolog 3-like [K11586]
- 103144569: WD repeat-containing protein 5 [K14963]
- 103144573: WD repeat-containing protein 5 [K14963]
- hdac2 (103150870): histone deacetylase 2 [K06067; EC 3.5.1.98]
- hdac1 (103146042): probable histone deacetylase 1-B [K06067; EC 3.5.1.98]
- 103153388: probable histone deacetylase 1-B [K06067; EC 3.5.1.98]
